# Glycolysis / Gluconeogenesis - Rickettsia canadensis CA410
KEGG pathway rcc00010
Organism: Rickettsia canadensis CA410 (Prokaryotes > Bacteria > Alphaproteobacteria > Rickettsia)
Derived from the reference map by orthology, which does not show that the pathway is active here.
Class: Metabolism > Carbohydrate metabolism

[Pyruvate oxidation, pyruvate => acetyl-CoA (module M00307, complete in this genome)]
1. Pyruvate + Thiamin diphosphate => 2-(alpha-Hydroxyethyl)thiamine diphosphate. Pyruvate + Thiamin diphosphate <=> 2-(alpha-Hydroxyethyl)thiamine diphosphate + CO2 (R00014, EC 1.2.4.1). Catalysed by pyruvate dehydrogenase E1 component subunit alpha: RCA_01420; pyruvate dehydrogenase E1 component subunit beta: RCA_01425.
2. 2-(alpha-Hydroxyethyl)thiamine diphosphate + Enzyme N6-(lipoyl)lysine <=> [Dihydrolipoyllysine-residue acetyltransferase] S-acetyldihydrolipoyllysine + Thiamin diphosphate (R03270, EC 1.2.4.1). Catalysed by pyruvate dehydrogenase E1 component subunit alpha: RCA_01420; pyruvate dehydrogenase E1 component subunit beta: RCA_01425.
3. [Dihydrolipoyllysine-residue acetyltransferase] S-acetyldihydrolipoyllysine <=> Acetyl-CoA + Enzyme N6-(dihydrolipoyl)lysine. Acetyl-CoA + Enzyme N6-(dihydrolipoyl)lysine <=> CoA + [Dihydrolipoyllysine-residue acetyltransferase] S-acetyldihydrolipoyllysine (R02569, EC 2.3.1.12). Catalysed by pyruvate dehydrogenase E2 component (dihydrolipoyllysine-residue acetyltransferase): RCA_02515.
- Alternative to steps 1-3: Pyruvate => Acetyl-CoA. Pyruvate + CoA + NAD+ <=> Acetyl-CoA + CO2 + NADH + H+ (R00209, EC 1.2.1.104). Catalysed by pyruvate dehydrogenase E1 component subunit alpha: RCA_01420; pyruvate dehydrogenase E1 component subunit beta: RCA_01425; dihydrolipoyl dehydrogenase: RCA_02335, RCA_04750; pyruvate dehydrogenase E2 component (dihydrolipoyllysine-residue acetyltransferase): RCA_02515.
4. Enzyme N6-(dihydrolipoyl)lysine <=> Enzyme N6-(lipoyl)lysine. Enzyme N6-(dihydrolipoyl)lysine + NAD+ <=> Enzyme N6-(lipoyl)lysine + NADH + H+ (R07618, EC 1.8.1.4). Catalysed by dihydrolipoyl dehydrogenase: RCA_02335, RCA_04750.

[Further reactions]
- Pyruvate <=> Phosphoenolpyruvate. ATP + Pyruvate + Orthophosphate <=> AMP + Phosphoenolpyruvate + Diphosphate (R00206, EC 2.7.9.1). Catalysed by pyruvate, orthophosphate dikinase: RCA_02595.

[Modules complete in this genome]
- Pyruvate oxidation, pyruvate => acetyl-CoA (M00307)
